One subsystem of Path2Models BMID000000140971, a genome-scale metabolic model of Neurospora crassa (strain ATCC 24698 / 74-OR23-1A / CBS 708.71 / DSM 1257 / FGSC 987): 14 reactions and 9 genes.
The model assigns no subsystems; reactions are grouped by the KEGG pathway of their KEGG reaction, so a group may be only a fragment of its pathway. Arrows are two-way because the pipeline did not curate directions.

1. Pyridoxamine-5'-phosphate:oxygen oxidoreductase (deaminating), EC 1.4.3.5
   H2O + pyridoxamine 5'-phosphate(1-) + dioxygen <-> NH4(+) + pyridoxal 5'-phosphate + hydrogen peroxide  (intracellular)
   Genes: pdx-4 [NCU08269]

2. Pyridoxamine:oxygen oxidoreductase (deaminating), EC 1.4.3.5
   H2O + dioxygen + pyridoxaminium(1+) <-> NH4(+) + hydrogen peroxide + pyridoxal  (intracellular)
   Genes: pdx-4 [NCU08269]

3. ATP:pyridoxal 5'-phosphotransferase, EC 2.7.1.35
   H(+) + pyridoxal 5'-phosphate + ADP <-> ATP + pyridoxal  (intracellular)
   Genes: NCU10351

4. Pyridoxine:NADP+ 4-oxidoreductase, EC 1.1.1.65
   H(+) + pyridoxal + NADPH <-> pyridoxine + NADP(+)  (intracellular)
   Genes: NCU02930 or NCU07402 or mig-9 [NCU09141] or pdx-4 [NCU08269]

5. ATP:pyridoxine 5'-phosphotransferase, EC 2.7.1.-, 2.7.1.35
   H(+) + pyridoxine 5'-phosphate(2-) + ADP <-> ATP + pyridoxine  (intracellular)
   Genes: NCU10351

6. Pyridoxine:oxygen oxidoreductase (deaminating), EC 1.1.3.12, 1.4.3.5
   dioxygen + pyridoxine <-> hydrogen peroxide + pyridoxal  (intracellular)
   Genes: pdx-4 [NCU08269] or NCU02930 or NCU07402 or mig-9 [NCU09141]

7. pyridoxal-5'-phosphate phosphohydrolase, EC 3.1.3.74
   pyridoxal + phosphate <-> pyridoxal 5'-phosphate + H2O  (intracellular)
   Genes: NCU10351

8. Pyridoxal 5-phosphate synthase, EC 4.3.3.6
   H(+) + pyridoxal 5'-phosphate + 3 H2O + L-glutamate + phosphate <-> D-ribulose 5-phosphate(2-) + L-glutamine zwitterion + D-glyceraldehyde 3-phosphate  (intracellular)
   Genes: pdx-2 [NCU06549] or pdx-1 [NCU06550]

9. Pyridoxine 5-phosphate:oxygen oxidoreductase, EC 1.4.3.5
   dioxygen + pyridoxine 5'-phosphate(2-) <-> pyridoxal 5'-phosphate + hydrogen peroxide  (intracellular)
   Genes: pdx-4 [NCU08269]

10. pyridoxine-5'-phosphate phosphohydrolase, EC 3.1.3.74
   H2O + pyridoxine 5'-phosphate(2-) <-> pyridoxine + phosphate  (intracellular)
   Genes: NCU10351

11. ATP:pyridoxal 5'-phosphotransferase, EC 2.7.1.35
   H(+) + pyridoxamine 5'-phosphate(1-) + ADP <-> ATP + pyridoxaminium(1+)  (intracellular)
   Genes: NCU10351

12. pyridoxamine-5'-phosphate phosphohydrolase, EC 3.1.3.74
   H2O + pyridoxamine 5'-phosphate(1-) <-> pyridoxaminium(1+) + phosphate  (intracellular)
   Genes: NCU10351

13. O-Phospho-4-hydroxy-L-threonine phospho-lyase (adding water), EC 4.2.3.1
   H2O + 4-(phosphonooxy)-L-threonine <-> 4-hydroxy-L-threonine + phosphate  (intracellular)
   Genes: NCU03425

14. O-Phospho-4-hydroxy-L-threonine:2-oxoglutarate aminotransferase, EC 2.6.1.52
   2-oxoglutarate + 4-(phosphonooxy)-L-threonine <-> (R)-3-hydroxy-2-oxo-4-(phosphonatoooxy)butanoate + L-glutamate  (intracellular)
   Genes: ser-7 [NCU01429]

Subsystem: Vitamin B6 metabolism